A KEGG organism pathway
Organism: Acidovorax temperans (Prokaryotes > Bacteria > Betaproteobacteria > Acidovorax)
Genes are placed on KEGG's reference pathway by orthology. The organism may not use every step.

Reaction sequence 1
1. L-Glutamate => N-Acetyl-L-glutamate. Acetyl-CoA + L-Glutamate <=> CoA + N-Acetyl-L-glutamate (R00259, EC 2.3.1.1). Catalysed by glutamate N-acetyltransferase / amino-acid N-acetyltransferase: argJ (PQV96_16530); amino-acid N-acetyltransferase: argA (PQV96_11105).
2. N-Acetyl-L-glutamate => N-Acetyl-L-glutamate 5-phosphate. ATP + N-Acetyl-L-glutamate <=> ADP + N-Acetyl-L-glutamate 5-phosphate (R02649, EC 2.7.2.8). Catalysed by acetylglutamate kinase: argB (PQV96_17590).
3. N-Acetyl-L-glutamate 5-phosphate => N-Acetyl-L-glutamate 5-semialdehyde. N-Acetyl-L-glutamate 5-semialdehyde + Orthophosphate + NADP+ <=> N-Acetyl-L-glutamate 5-phosphate + NADPH + H+ (R03443, EC 1.2.1.38). Catalysed by N-acetyl-gamma-glutamyl-phosphate reductase: argC (PQV96_00155), argC (PQV96_16830).
4. N-Acetyl-L-glutamate 5-semialdehyde => N-Acetylornithine. N-Acetylornithine + 2-Oxoglutarate <=> N-Acetyl-L-glutamate 5-semialdehyde + L-Glutamate (R02283, EC 2.6.1.11). Catalysed by acetylornithine/N-succinyldiaminopimelate aminotransferase: PQV96_13595.
5. N-Acetylornithine => L-Ornithine. N-Acetylornithine + H2O <=> Acetate + L-Ornithine (R00669, EC 3.5.1.16). Catalysed by acetylornithine deacetylase: argE (PQV96_18325). Alternatively: N-Acetylornithine + L-Glutamate <=> L-Ornithine + N-Acetyl-L-glutamate (R02282, EC 2.3.1.35). Catalysed by glutamate N-acetyltransferase / amino-acid N-acetyltransferase: argJ.

Reaction sequence 2
1. Carbamoyl phosphate + L-Ornithine => L-Citrulline. Carbamoyl phosphate + L-Ornithine <=> Orthophosphate + L-Citrulline (R01398, EC 2.1.3.3). Catalysed by ornithine carbamoyltransferase: argF (PQV96_13600).
2. L-Citrulline + L-Aspartate => N-(L-Arginino)succinate. ATP + L-Citrulline + L-Aspartate <=> AMP + Diphosphate + N-(L-Arginino)succinate (R01954, EC 6.3.4.5). Catalysed by argininosuccinate synthase: argG (PQV96_07670).
3. N-(L-Arginino)succinate => L-Arginine + Fumarate. N-(L-Arginino)succinate <=> Fumarate + L-Arginine (R01086, EC 4.3.2.1). Catalysed by argininosuccinate lyase: argH (PQV96_16150).

Reaction sequence 3 (genes listed for only part of it)
1. Ammonia => L-Glutamine. ATP + L-Glutamate + Ammonia <=> ADP + Orthophosphate + L-Glutamine (R00253, EC 6.3.1.2). Catalysed by glutamine synthetase: glnA (PQV96_05315).
2. L-Glutamine => Carbamoyl phosphate. 2 ATP + L-Glutamine + HCO3- + H2O <=> 2 ADP + Orthophosphate + L-Glutamate + Carbamoyl phosphate (R00575, EC 6.3.5.5). Catalysed by carbamoyl-phosphate synthase large subunit: carB (PQV96_05595); carbamoyl-phosphate synthase small subunit: carA (PQV96_05585).
3. Carbamoyl phosphate => L-Citrulline. Reaction R01398 (argF), as in step 1 of reaction sequence 2.
4. L-Citrulline => N-(L-Arginino)succinate. Reaction R01954 (argG), as in step 2 of reaction sequence 2.
5. N-(L-Arginino)succinate => L-Arginine. Reaction R01086 (argH), as in step 3 of reaction sequence 2.
6. L-Arginine => CO2 + Ammonia. Reaction R13308. No gene is listed for this step.

Further reactions
* N-Acetyl-L-citrulline => L-Citrulline. N-Acetyl-L-citrulline + H2O <=> Acetate + L-Citrulline (R09107, EC 3.5.1.16). Catalysed by acetylornithine deacetylase: argE.
* L-Arginine => L-Ornithine + Urea. L-Arginine + H2O <=> L-Ornithine + Urea (R00551, EC 3.5.3.1). Catalysed by arginase: rocF (PQV96_01370).
* L-Glutamate <=> Ammonia. L-Glutamate + NAD+ + H2O <=> 2-Oxoglutarate + Ammonia + NADH + H+ (R00243, EC 1.4.1.3). Catalysed by glutamate dehydrogenase (NAD(P)+): PQV96_20295.
* L-Glutamate <=> Ammonia. L-Glutamate + NADP+ + H2O <=> 2-Oxoglutarate + Ammonia + NADPH + H+ (R00248, EC 1.4.1.3, 1.4.1.4). Catalysed by glutamate dehydrogenase (NAD(P)+): PQV96_20295; glutamate dehydrogenase (NADP+): gdhA (PQV96_04665).
* L-Glutamine => Ammonia. L-Glutamine + H2O <=> L-Glutamate + Ammonia (R00256, EC 6.3.5.5). Catalysed by carbamoyl-phosphate synthase large subunit: carB; carbamoyl-phosphate synthase small subunit: carA.
* Urea => Ammonia + HCO3-. Urea + 2 H2O <=> HCO3- + 2 Ammonia (R13420, EC 3.5.1.5). Catalysed by urease subunit alpha: ureC (PQV96_03665); urease subunit beta: PQV96_03670; urease subunit gamma: PQV96_03680.
* 2-Oxoglutarate => L-Glutamate. L-Alanine + 2-Oxoglutarate <=> Pyruvate + L-Glutamate (R00258, EC 2.6.1.2). Catalysed by alanine-synthesizing transaminase: PQV96_15665.
* 2-Oxoglutarate => L-Glutamate. L-Aspartate + 2-Oxoglutarate <=> Oxaloacetate + L-Glutamate (R00355, EC 2.6.1.1). Catalysed by aspartate aminotransferase: PQV96_16020.

Name of this pathway: Arginine biosynthesis - Acidovorax temperans
KEGG pathway atem00220
Class: Metabolism > Amino acid metabolism

Modules complete in this genome
* Ornithine biosynthesis, glutamate => ornithine (M00028)
* Arginine biosynthesis, ornithine => arginine (M00844)
